Iron-sulfur cluster biosynthesis in Mucilaginibacter ginsenosidivorans

Class: Cofactor biosynthesis. Proteins placed by automatic annotation (unreviewed entries).

Member: cysteine desulfurase (EC 2.8.1.7). Genes: iscS (FRZ54_15020, A0A5B8UXX1)
  (sulfur carrier)-H + L-cysteine = (sulfur carrier)-SH + L-alanine [RHEA:43892]
